Organism: Mycobacterium ostraviense. Proteins placed by automatic annotation (unreviewed entries).

Member: ethanolamine ammonia-lyase (EC 4.3.1.7). Genes: eutB (A4G28_16150, A0A162E6P2)
  ethanolamine = acetaldehyde + NH4(+) [RHEA:15313]

Pathway: ethanolamine degradation (amine and polyamine degradation) in Mycobacterium ostraviense.
